Lrrc3c
Organism: Rattus norvegicus (translated from human by orthology)
Evidence: text mining, prediction, high-throughput screens or automatic expansion of pathway diagrams; not curated as such by hand
Identifier: A0A8I6A1K2

Text-mined or predicted regulation:
Egr1 regulates transcription of Lrrc3c [PAZAR, DoRothEA confidence D; PMID 20690147]
Transcription factors without a cited paper, each regulates transcription of Lrrc3c: A0A8I5ZMQ8, Hnf4a, Tfap2c [PAZAR, DoRothEA confidence D]